Riboflavin biosynthesis in Natrinema salifodinae

Class: Cofactor biosynthesis. Proteins placed by automatic annotation (unreviewed entries).

Sub-pathway: 2-hydroxy-3-oxobutyl phosphate from D-ribulose 5-phosphate
Step 1 of 1: 3,4-dihydroxy-2-butanone-4-phosphate synthase (EC 4.1.99.12). Genes: SAMN05216285_2326 (A0A1I0PC23)
  D-ribulose 5-phosphate = (2S)-2-hydroxy-3-oxobutyl phosphate + formate + H(+) [RHEA:18457]

Sub-pathway: riboflavin from 2-hydroxy-3-oxobutyl phosphate and 5-amino-6-(D-ribitylamino)uracil
Step 1 of 2: 6,7-dimethyl-8-ribityllumazine synthase (EC 2.5.1.78). Genes: ribH (SAMN05216285_1565, A0A1I0NC71)
  (2S)-2-hydroxy-3-oxobutyl phosphate + 5-amino-6-(D-ribitylamino)uracil = 6,7-dimethyl-8-(1-D-ribityl)lumazine + phosphate + 2 H2O + H(+) [RHEA:26152]

Not placed at a step:
Member: 2,5-diamino-6-(ribosylamino)-4(3H)-pyrimidinone 5'-phosphate reductase (EC 1.1.1.302). Genes: SAMN05216285_0300 (A0A1I0M3Z2)
  2,5-diamino-6-(1-D-ribitylamino)pyrimidin-4(3H)-one 5'-phosphate + NAD(+) = 2,5-diamino-6-(1-D-ribosylamino)pyrimidin-4(3H)-one 5'-phosphate + NADH + H(+) [RHEA:27274]
  2,5-diamino-6-(1-D-ribitylamino)pyrimidin-4(3H)-one 5'-phosphate + NADP(+) = 2,5-diamino-6-(1-D-ribosylamino)pyrimidin-4(3H)-one 5'-phosphate + NADPH + H(+) [RHEA:27278]
